AMP biosynthesis via de novo pathway in Pseudoluteimonas lycopersici

Class: Purine metabolism. Proteins placed by automatic annotation (unreviewed entries).

Sub-pathway: AMP from IMP
Step 1 of 2: adenylosuccinate synthase (EC 6.3.4.4). Genes: purA (FNZ56_00780, A0A516V1Y1)
  IMP + L-aspartate + GTP = N(6)-(1,2-dicarboxyethyl)-AMP + GDP + phosphate + 2 H(+) [RHEA:15753]
Step 2 of 2: adenylosuccinate lyase (EC 4.3.2.2). Genes: purB (FNZ56_02385, A0A516V2Q2)
  (2S)-2-[5-amino-1-(5-phospho-beta-D-ribosyl)imidazole-4-carboxamido]succinate = 5-amino-1-(5-phospho-beta-D-ribosyl)imidazole-4-carboxamide + fumarate [RHEA:23920]
  N(6)-(1,2-dicarboxyethyl)-AMP = fumarate + AMP [RHEA:16853]
